Protein pupylation in Actinomadura rayongensis

Class: Protein modification. Proteins placed by automatic annotation (unreviewed entries).

Other members. Genes: pafA (GQ466_27600, A0A6I4WFZ4)
